# Mannose type O-glycan biosynthesis - Xylanimonas protaetiae
KEGG pathway xya00515
Organism: Xylanimonas protaetiae (Prokaryotes > Bacteria > Actinomycetota > Xylanimonas)
Genes are placed on KEGG's reference pathway by orthology. The organism may not use every step.
Class: Metabolism > Glycan biosynthesis and metabolism

Reactions:
Dolichyl phosphate D-mannose + [Protein]-L-serine => (Man)1 (Ser/Thr)1. Dolichyl phosphate D-mannose + [Protein]-L-serine <=> Dolichyl phosphate + G13027 (R07620, EC 2.4.1.109). Catalysed by dolichyl-phosphate-mannose-protein mannosyltransferase: ET471_02550.
